# Cell cycle organisation > mitosis and meiosis > chromosome segregation > kinetochore proteins > NDC80 outer kinetochore complex > component NDC80

Organism: Dioscorea dumetorum
Source: MapMan bin assignment (PLAZA 5.0)

Genes assigned to this bin (2):
- DDU272G0527
- DDU319G0003

Identifier: 13.3.2.3.2.1
Parent bin: Cell cycle organisation > mitosis and meiosis > chromosome segregation > kinetochore proteins > NDC80 outer kinetochore complex
